Target: Ddit4l
Organism: Rattus norvegicus (translated from human by orthology)
Evidence: text mining, prediction, high-throughput screens or automatic expansion of pathway diagrams; not curated as such by hand
Identifier: Q8VD50
Protein name: DNA damage-inducible transcript 4-like protein

Text-mined or predicted regulation:
1. Transcription factors without a cited paper, each regulates transcription of Ddit4l: A0A8I5ZMQ8, A6IHU9, Epas1, Foxa1, Gata2, Mitf, Runx1, Tfap2c [PAZAR, DoRothEA confidence D]; A6HC66 [RegNetwork, TRED, DoRothEA confidence D]